One subsystem of EMBL GEMs Chryseobacterium indologenes CI 885, a genome-scale metabolic model of Chryseobacterium indologenes CI 885: 4 reactions and 4 genes.
The model file names no subsystems; reactions are grouped by the subsystem or pathway that their identifiers have in BiGG, VMH, KEGG or MetaCyc, so a group may be only a fragment of its pathway.

- AMP + Inorganic triphosphate ⇌ ADP + Diphosphate in the cytosol. Adenylate kinase (Inorganic triphosphate) (EC 2.7.4.3), encoded by WP_062696881.1.
- CMP + H+ + H2O → Ammonium + UMP in the cytosol. CMP deaminase (EC 3.5.4.12), encoded by WP_062698645.1.
- ATP + Ammonium + UTP → ADP + CTP + 2 H+ + Phosphate in the cytosol. CTP synthase  NH3 (EC 6.3.4.2), encoded by WP_062697598.1.
- H+ + H2O + 5-Methylcytosine ⇌ Ammonium + Thymine in the cytosol. 5-Methylcytosine aminohydrolase (EC 3.5.4.1), encoded by WP_062698235.1.

Genes: WP_062696881.1, WP_062698645.1, WP_062697598.1, WP_062698235.1

Subsystem: Nucleotide Metabolism